Organism: Elaeis guineensis
Source: MapMan bin assignment (PLAZA 5.0)

Genes assigned to this bin (1):
- p5.00_sc00039_p0010

MapMan bin: Protein translocation > nucleus > nucleocytoplasmic transport > nuclear pore complex (NPC) > inner ring > scaffold nucleoporin (NUP205)
Identifier: 23.5.1.1.2.1
Parent bin: Protein translocation > nucleus > nucleocytoplasmic transport > nuclear pore complex (NPC) > inner ring
